# Lipid metabolism > fatty acid biosynthesis > plastidial fatty acid synthase (ptFAS) system > ketoacyl-ACP synthase (ptKAS) activities

Organism: Oryza alta
Source: MapMan bin assignment (PLAZA 5.0)

Lipid metabolism > fatty acid biosynthesis > plastidial fatty acid synthase (ptFAS) system > ketoacyl-ACP synthase (ptKAS) activities > ketoacyl-ACP synthase I (4):
- GWHGAZTO029772
- GWHGAZTO037332
- GWHGAZTO079458
- GWHGAZTO086198

Lipid metabolism > fatty acid biosynthesis > plastidial fatty acid synthase (ptFAS) system > ketoacyl-ACP synthase (ptKAS) activities > ketoacyl-ACP synthase II (4):
- GWHGAZTO024496
- GWHGAZTO045033
- GWHGAZTO092548
- GWHGAZTO074613

Lipid metabolism > fatty acid biosynthesis > plastidial fatty acid synthase (ptFAS) system > ketoacyl-ACP synthase (ptKAS) activities > ketoacyl-ACP synthase III (2):
GWHGAZTO045741, GWHGAZTO031756

Identifier: 5.1.4.2
Parent bin: Lipid metabolism > fatty acid biosynthesis > plastidial fatty acid synthase (ptFAS) system
Child terms with annotated genes: Lipid metabolism > fatty acid biosynthesis > plastidial fatty acid synthase (ptFAS) system > ketoacyl-ACP synthase (ptKAS) activities > ketoacyl-ACP synthase I (4); Lipid metabolism > fatty acid biosynthesis > plastidial fatty acid synthase (ptFAS) system > ketoacyl-ACP synthase (ptKAS) activities > ketoacyl-ACP synthase II (4); Lipid metabolism > fatty acid biosynthesis > plastidial fatty acid synthase (ptFAS) system > ketoacyl-ACP synthase (ptKAS) activities > ketoacyl-ACP synthase III (2)
